Pathway: Arginine biosynthesis - Candidatus Hepatoplasma vulgare
KEGG pathway hvu00220
Organism: Candidatus Hepatoplasma vulgare (Prokaryotes > Bacteria > Mycoplasmatota > Hepatoplasma)
The steps and any description are KEGG's general ones. This genome's genes are matched to them by orthology.
Class: Metabolism > Amino acid metabolism

Reactions
- Carbamoyl phosphate => L-Citrulline. Carbamoyl phosphate + L-Ornithine <=> Orthophosphate + L-Citrulline (R01398, EC 2.1.3.3). Catalysed by ornithine carbamoyltransferase: arcB (HPAVJP_0890).
- Ammonia <=> Carbamoyl phosphate. ATP + Ammonia + HCO3- <=> ADP + Carbamoyl phosphate + H2O (R00150, EC 2.7.2.2). Catalysed by carbamate kinase: arcC (HPAVJP_0910).
- L-Arginine <=> L-Citrulline. L-Arginine + H2O <=> L-Citrulline + Ammonia (R00552, EC 3.5.3.6). Catalysed by arginine deiminase: arcA (HPAVJP_0880).
